Oxidative phosphorylation in Bradyrhizobium huanghuaihaiense

Class: Energy metabolism. Proteins placed by automatic annotation (unreviewed entries).

Member: cytochrome-c oxidase (EC 7.1.1.9). Genes: IQ16_05675 (A0A562R7L2), IQ16_00826 (A0A562RZI0)
  4 Fe(II)-[cytochrome c] + O2 + 8 H(+)(in) = 4 Fe(III)-[cytochrome c] + 2 H2O + 4 H(+)(out) [RHEA:11436]
Other members. Genes: IQ16_00829 (A0A562RZU8)
